# RNA biosynthesis > organelle machinery > transcriptional regulation > basal transcription factor (Sigma)

Organism: Beta vulgaris subsp. vulgaris
Source: MapMan bin assignment (MapMan store resource 534)

Genes assigned to this bin (6):
bv3_052460_ahhw, bv7_172600_yjeg, bv_036410_jytf, bv7_162110_ptzm, bv2_043660_rchx, bv2_032990_jeyh

Identifier: 15.6.2.1
Parent bin: RNA biosynthesis > organelle machinery > transcriptional regulation
